Organism: Xenopus tropicalis

Inferred computationally, by protein orthology, from the curated human pathway; names of forms and residue numbers follow that pathway's proteins.

Steps, following the curated links (steps without a link are placed after those that make their inputs):

Reaction 1: palmitoyl-CoA + DHAP => 1-palmitoylglycerone phosphate + CoASH
Inputs: PalmCoA + DHAP
Outputs: CoA-SH + Palmitoylglycerone phosphate
Takes place in: peroxisomal matrix
Enzyme or catalyst: GNPAT:AGPS complex, glycerone-phosphate O-acyltransferase activity (active unit: GNPAT) (EC 2.3.1.42)
Where:
  PalmCoA = palmitoyl-CoA(4-)
  DHAP = glycerone phosphate(2-)
  CoA-SH = coenzyme A(4-)
  Palmitoylglycerone phosphate = 1-palmitoylglycerone 3-phosphate(2-)
  GNPAT:AGPS complex = complex of GNPAT, AGPS:FAD
  AGPS:FAD = complex of AGPS, FAD(3-)
References, PMID: 9536089, 11237722, 8186247, 10215861
Followed by: step 2

Reaction 2: 1-palmitoylglycerone phosphate + hexadecanol => O-hexadecylglycerone phosphate + palmitate
Inputs: HXOL + Palmitoylglycerone phosphate
Outputs: PALM + GO3P
Takes place in: peroxisomal matrix
Enzyme or catalyst: GNPAT:AGPS complex, alkylglycerone-phosphate synthase activity (active unit: AGPS:FAD) (EC 2.5.1.26)
Where:
  HXOL = hexadecan-1-ol
  PALM = hexadecanoate
  GO3P = 1-alkylglycerone 3-phosphate(2-)
References, PMID: 10415121, 10692424, 10215861
Follows, from another pathway: ABCD1-3 dimers transfer LCFAs from cytosol to peroxisomal matrix

Reaction 3: DHRS7B reduces GO3P to HXDG3P
Inputs: GO3P + H+ + NADPH
Outputs: HXDG3P + NADP+
Takes place in: cytosol
Enzyme or catalyst: DHRS7B [peroxisomal membrane], acylglycerone-phosphate reductase (NADP+) activity (EC 1.1.1.101)
Where:
  HXDG3P = 1-hexadecyl-sn-glycerol 3-phosphate
References, PMID: 2335525, 22863804
Leads on, in another pathway, to: 1-acyl LPA is acylated to PA by AGPAT (LPAAT)

Genes (3): agps, dhrs7b, gnpat

Name of the pathway: Plasmalogen biosynthesis
Reactome R-XTR-75896; GO: ether lipid biosynthetic process (GO:0008611)

Part of: Wax and plasmalogen biosynthesis

References, PMID: 10553003, 11275267